[NiFe] hydrogenase maturation in Desulfurococcus amylolyticus DSM 16532

Class: Protein modification. Proteins placed by automatic annotation (unreviewed entries).

Member. Genes: Desfe_0339 (I3XQM5)
  C-terminal L-cysteinyl-[HypE protein] + carbamoyl phosphate + ATP + H2O = C-terminal S-carboxamide-L-cysteinyl-[HypE protein] + AMP + phosphate + diphosphate + H(+) [RHEA:55636]
